EMBL GEMs Balneatrix alpica DSM 16621: Glycine, serine, alanine, and threonine metabolism
Organism: Balneatrix alpica DSM 16621
4 reactions and 5 genes.
The model file names no subsystems; reactions are grouped by the subsystem or pathway that their identifiers have in BiGG, VMH, KEGG or MetaCyc, so a group may be only a fragment of its pathway.

1. Glycine C acetyltransferase  irreversible (GLYATi), EC 2.3.1.37
   L-2-Amino-3-oxobutanoate + CoA => Acetyl-CoA + Glycine  (cytosol)
   Genes: WP_027311442.1

2. HSDx, EC 1.1.1.3
   L-Homoserine + NAD+ <=> L-Aspartate 4-semialdehyde + H+ + NADH  (cytosol)
   Genes: WP_027313992.1

3. L-allo-Threonine Aldolase (THRA2i), EC 4.1.2.5
   L-Allo-threonine => Acetaldehyde + Glycine  (cytosol)
   Genes: WP_027312501.1 or WP_027313186.1 or WP_027313418.1

4. Threonine aldolase (THRAi), EC 4.1.2.5
   L-Threonine => Acetaldehyde + Glycine  (cytosol)
   Genes: WP_027312501.1 or WP_027313186.1 or WP_027313418.1